UDP-alpha-D-glucuronate biosynthesis in Fluviispira sanaruensis

Class: Nucleotide-sugar biosynthesis. Proteins placed by automatic annotation (unreviewed entries).

Sub-pathway: UDP-alpha-D-glucuronate from UDP-alpha-D-glucose
Step 1 of 1: UDP-glucose 6-dehydrogenase (EC 1.1.1.22). Genes: JCM31447_25030 (A0A4P2VL61)
  UDP-alpha-D-glucose + 2 NAD(+) + H2O = UDP-alpha-D-glucuronate + 2 NADH + 3 H(+) [RHEA:23596]
